MapMan bin: protein > synthesis > ribosomal protein > prokaryotic > chloroplast > 50S subunit > L24
Species: Physcomitrium patens
Database: MapMan bin assignment (MapMan 3, cosmoss V1.6)
Identifier: 29.2.1.1.1.2.24
Parent bin: protein > synthesis > ribosomal protein > prokaryotic > chloroplast > 50S subunit

Genes assigned to this bin (3):
- Pp1s183_104V6.1
- Pp1s24_126V6.1
- Pp1s359_26V6.1
